Oxidoreductases: acting on superoxide as acceptor (EC 1.15) in the metabolic network seed_Seed71421_1 of Haemophilus influenzae (strain ATCC 51907 / DSM 11121 / KW20 / Rd)

- superoxide:superoxide oxidoreductase (rxn00206): 2 superoxide + 2 H(+) => H2O2 + O2 [cytoplasm]. Genes: peg.1045. EC 1.15.1.1
